L-methionine biosynthesis via de novo pathway in Streptomyces longwoodensis

Class: Amino-acid biosynthesis. Proteins placed by automatic annotation (unreviewed entries).

Sub-pathway: L-homoserine from L-aspartate
Step 1 of 3: aspartate kinase (EC 2.7.2.4). Genes: AQJ30_32190 (A0A101QPU7)
  L-aspartate + ATP = 4-phospho-L-aspartate + ADP [RHEA:23776]
Step 2 of 3: aspartate-semialdehyde dehydrogenase (EC 1.2.1.11). Genes: asd (AQJ30_21500, A0A101QUS1)
  L-aspartate 4-semialdehyde + phosphate + NADP(+) = 4-phospho-L-aspartate + NADPH + H(+) [RHEA:24284]
Step 3 of 3: homoserine dehydrogenase (EC 1.1.1.3). Genes: AQJ30_22785 (A0A117QM92)
  L-homoserine + NAD(+) = L-aspartate 4-semialdehyde + NADH + H(+) [RHEA:15757]
  L-homoserine + NADP(+) = L-aspartate 4-semialdehyde + NADPH + H(+) [RHEA:15761]

Sub-pathway: O-acetyl-L-homoserine from L-homoserine
Step 1 of 1: homoserine O-acetyltransferase (EC 2.3.1.31). Genes: metXA (AQJ30_06490, A0A101R283)
  L-homoserine + acetyl-CoA = O-acetyl-L-homoserine + CoA [RHEA:13701]
